S-adenosyl-L-methionine biosynthesis in Tolypocladium capitatum

Class: Amino-acid biosynthesis. Proteins placed by automatic annotation (unreviewed entries).

Sub-pathway: S-adenosyl-L-methionine from L-methionine
Step 1 of 1: methionine adenosyltransferase (EC 2.5.1.6). Genes: TCAP_02754 (A0A2K3QII1)
  L-methionine + ATP + H2O = S-adenosyl-L-methionine + phosphate + diphosphate [RHEA:21080]

Not placed at a step:
Other members. Genes: TCAP_04728 (A0A2K3QCR5)
